Organism: Salvia bowleyana
Source: MapMan bin assignment (PLAZA 5.0)

SsRNA polymerase (1):
SalBow4G2024

Regulatory protein (3):
SalBow5G2797 SalBow5G0521 SalBow1G7998

Endoribonuclease (1):
SalBow1G6743

DRB4-DRB7.1 dsRNA-binding regulator complex (1):
SalBow3G0482

MapMan bin: RNA processing > mRNA silencing > transacting siRNA pathway
Identifier: 16.9.1
Parent bin: RNA processing > mRNA silencing
Child terms with annotated genes: RNA processing > mRNA silencing > transacting siRNA pathway > ssRNA polymerase (RDR6) (1); RNA processing > mRNA silencing > transacting siRNA pathway > regulatory protein (CLSY3/4) (3); RNA processing > mRNA silencing > transacting siRNA pathway > endoribonuclease (DCL4) (1); RNA processing > mRNA silencing > transacting siRNA pathway > DRB4-DRB7.1 dsRNA-binding regulator complex (1)
